Organism: Gemmata obscuriglobus DSM 5831, genome GCF_003149495.1 (Planctomycetota); 1 of 17 orthologous groups of one pathway present.

- Ycf3, Photosystem I assembly protein Ycf3, contains TPR repeats (COG5713): C1280_RS31620 (WP_010049716.1, 458 aa)
Not found in this genome: PsaA (COG5701), PsaB (COG5702), PsaC (COG5703), PsaD (COG5704), PsaE (COG5705), PsaF (COG5706), PsaI (COG5707), PsaJ (COG5708), PsaK (COG5709), PsaL (COG5710), PsaM (COG5711), Ycf4 (COG5712), Ycf37 (COG5714), Ycf33 (COG5715), LHCA5 (COG5743), PsaX (COG5745)

Pathway or system: Photosystem I.
